L-rhamnose degradation in Klebsiella terrigena

Class: Carbohydrate degradation. Proteins placed by automatic annotation (unreviewed entries).

Sub-pathway: glycerone phosphate from L-rhamnose
Step 1 of 3: L-rhamnose isomerase (EC 5.3.1.14). Genes: rhaA (NCTC9997_05965, A0A485CVV1)
  L-rhamnopyranose = L-rhamnulose [RHEA:23160]
Step 2 of 3: rhamnulokinase (EC 2.7.1.5). Genes: rhaB (NCTC9997_05964, A0A7Z9CTZ2)
  L-rhamnulose + ATP = L-rhamnulose 1-phosphate + ADP + H(+) [RHEA:20117]
Step 3 of 3: rhamnulose-1-phosphate aldolase (EC 4.1.2.19). Genes: rhaD (NCTC9997_05966, A0A4U9D697)
  L-rhamnulose 1-phosphate = (S)-lactaldehyde + dihydroxyacetone phosphate [RHEA:19689]
